One subsystem of Gut microbiome atlas model msp_0407, a genome-scale metabolic model of unclassified Gemmiger (metagenomic species pangenome msp_0407): 4 reactions.
The model file names no subsystems; reactions are grouped by the subsystem or pathway that their identifiers have in BiGG, VMH, KEGG or MetaCyc, so a group may be only a fragment of its pathway.

reaction | equation | compartment | EC | gene rule | PMID
beta-D-Galactosyl-1,4-beta-D-glucosylceramide galactohydrolase | H2O + LacCer → beta D-Galactose + Glucocerebroside | cytosol | 3.2.1.23 | - | -
D-Glucosyl-N-acylsphingosine glucohydrolase | H2O + Glucocerebroside → D-Glucose + Ceramide | cytosol | 3.2.1.45 | - | -
beta-D-Galactosyl-1,4-beta-D-glucosylceramide galactohydrolase | H2O + LacCer → Galactose + Glucocerebroside | cytosol | 3.2.1.23 | - | -
Digalactosylceramide galactohydrolase | H2O + Digalactosylceramide → Galactose + Cerebroside | cytosol | 3.2.1.22 | - | -

Subsystem: Sphingolipid metabolism